L-homocysteine biosynthesis in Botryotinia narcissicola

Class: Amino-acid biosynthesis. Proteins placed by automatic annotation (unreviewed entries).

Sub-pathway: L-homocysteine from S-adenosyl-L-homocysteine
Step 1 of 1: adenosylhomocysteinase (EC 3.13.2.1). Genes: BOTNAR_0249g00160 (A0A4Z1IEN8)
  S-adenosyl-L-homocysteine + H2O = L-homocysteine + adenosine [RHEA:21708]
